EMBL GEMs Beijerinckia indica subsp indica ATCC 9039: Tyrosine, Tryptophan, and Phenylalanine Metabolism
Organism: Beijerinckia indica subsp indica ATCC 9039
20 reactions and 27 genes.
The model file names no subsystems; reactions are grouped by the subsystem or pathway that their identifiers have in BiGG, VMH, KEGG or MetaCyc, so a group may be only a fragment of its pathway.

- D-Erythrose 4-phosphate + H2O + Phosphoenolpyruvate -> 2-Dehydro-3-deoxy-D-arabino-heptonate 7-phosphate + Phosphate in the cytosol. 3-deoxy-D-arabino-heptulosonate 7-phosphate synthetase (EC 2.5.1.54), encoded by WP_012383758.1.
- 2-Dehydro-3-deoxy-D-arabino-heptonate 7-phosphate -> 3-Dehydroquinate + Phosphate in the cytosol. 3-dehydroquinate synthase (EC 4.2.3.4), encoded by WP_012383366.1 or WP_012384618.1.
- 3-Dehydroquinate -> 3-Dehydroshikimate + H2O in the cytosol. 3-dehydroquinate dehydratase, irreversible (EC 4.2.1.10), encoded by WP_012384460.1 or WP_012384618.1 or WP_012385101.1.
- 3-Dehydroshikimate + H+ + Nicotinamide adenine dinucleotide phosphate - reduced <-> Nicotinamide adenine dinucleotide phosphate + Shikimate in the cytosol. Shikimate dehydrogenase (EC 1.1.1.282), encoded by WP_012383121.1 or WP_012384618.1 or WP_012386201.1 or WP_012386477.1.
- ATP + Shikimate -> ADP + H+ + Shikimate 5-phosphate in the cytosol. Shikimate kinase (EC 2.7.1.71), encoded by WP_012384618.1.
- Phosphoenolpyruvate + Shikimate 5-phosphate <-> 5-O-(1-Carboxyvinyl)-3-phosphoshikimate + Phosphate in the cytosol. 3-phosphoshikimate 1-carboxyvinyltransferase (EC 2.5.1.19), encoded by WP_012384618.1.
- 5-O-(1-Carboxyvinyl)-3-phosphoshikimate -> Chorismate + Phosphate in the cytosol. Chorismate synthase (EC 4.2.3.5), encoded by WP_012384849.1.
- Chorismate + L-Glutamine -> Anthranilate + L-Glutamate + H+ + Pyruvate in the cytosol. Anthranilate synthase (EC 4.1.3.27), encoded by (WP_012384137.1 and WP_012384444.1) or (WP_012384444.1 and WP_041777985.1).
- Anthranilate + 5-Phospho-alpha-D-ribose 1-diphosphate -> Diphosphate + N-(5-Phospho-D-ribosyl)anthranilate in the cytosol. Anthranilate phosphoribosyltransferase (EC 2.4.2.18), encoded by WP_012384440.1.
- N-(5-Phospho-D-ribosyl)anthranilate -> 1-(2-Carboxyphenylamino)-1-deoxy-D-ribulose 5-phosphate in the cytosol. Phosphoribosylanthranilate isomerase (irreversible) (EC 5.3.1.24), encoded by WP_012385845.1.
- 1-(2-Carboxyphenylamino)-1-deoxy-D-ribulose 5-phosphate + H+ -> C'-(3-Indolyl)-glycerol 3-phosphate + CO2 + H2O in the cytosol. Indole-3-glycerol-phosphate synthase (EC 4.1.1.48), encoded by WP_012384413.1.
- C'-(3-Indolyl)-glycerol 3-phosphate + L-Serine -> Glyceraldehyde 3-phosphate + H2O + L-Tryptophan in the cytosol. Tryptophan synthase (indoleglycerol phosphate) (EC 4.2.1.20), encoded by WP_012384967.1 and WP_012384969.1.
- C'-(3-Indolyl)-glycerol 3-phosphate -> Glyceraldehyde 3-phosphate + Indole in the cytosol. Tryptophan synthase (indoleglycerol phosphate) (EC 4.2.1.20), encoded by WP_012384967.1.
- Indole + L-Serine -> H2O + L-Tryptophan in the cytosol. Tryptophan synthase (indole) (EC 4.2.1.20), encoded by WP_012384969.1.
- 2-Oxoglutarate + L-Phenylalanine <-> L-Glutamate + Phenylpyruvate in the cytosol. Phenylalanine transaminase (EC 2.6.1.9), encoded by WP_012383096.1 or WP_012383261.1 or WP_012383319.1 or WP_012386117.1 or WP_012386450.1 or WP_012386503.1.
- 2-Oxoglutarate + L-Tyrosine <-> 3-(4-Hydroxyphenyl)pyruvate + L-Glutamate in the cytosol. Tyrosine transaminase (EC 2.6.1.1, 2.6.1.5, 2.6.1.57), encoded by WP_012383096.1 or WP_012383261.1 or WP_012383319.1 or WP_012386117.1 or WP_012386503.1.
- Chorismate -> Prephenate in the cytosol. Chorismate mutase (EC 5.4.99.5), encoded by WP_012383318.1.
- Nicotinamide adenine dinucleotide + Prephenate -> 3-(4-Hydroxyphenyl)pyruvate + CO2 + Nicotinamide adenine dinucleotide - reduced in the cytosol. Prephenate dehydrogenase (EC 1.3.1.12), encoded by WP_012383320.1.
- H+ + Prephenate -> CO2 + H2O + Phenylpyruvate in the cytosol. Prephenate dehydratase (EC 4.2.1.91), encoded by WP_012383318.1 or WP_012386261.1.
- H+ + Indolepyruvate <-> CO2 + Indole 3 acetaldehyde in the cytosol. Indole 3 pyruvate decarboxylase (EC 4.1.1.74), encoded by WP_012386294.1.